AMP biosynthesis via de novo pathway in Nocardioides marmorisolisilvae

Class: Purine metabolism. Proteins placed by automatic annotation (unreviewed entries).

Sub-pathway: AMP from IMP
Step 1 of 2: adenylosuccinate synthase (EC 6.3.4.4). Genes: purA (EFL95_02675, A0A3N0E0B1)
  IMP + L-aspartate + GTP = N(6)-(1,2-dicarboxyethyl)-AMP + GDP + phosphate + 2 H(+) [RHEA:15753]
Step 2 of 2: adenylosuccinate lyase (EC 4.3.2.2). Genes: EFL95_02650 (A0A3N0E090)
  N(6)-(1,2-dicarboxyethyl)-AMP = fumarate + AMP [RHEA:16853]
  (2S)-2-[5-amino-1-(5-phospho-beta-D-ribosyl)imidazole-4-carboxamido]succinate = 5-amino-1-(5-phospho-beta-D-ribosyl)imidazole-4-carboxamide + fumarate [RHEA:23920]
